Organism: Rattus norvegicus (translated from human by orthology)

Regulation collected from pathway and interaction resources:
1. A0A8I6A5V4 inhibits [this gene product] [InnateDB, Wang; PMID 9099704]
2. Foxo1 (Forkhead box protein O1) acts on [this gene product] [SPIKE; PMID 11786925]
3. Signalling regulators without a cited paper, each activates [this gene product]: A0A8I5ZW83, A6HQI1, A6HTK6, A6KI71, A6KKY0, Bmp4, Bmp6, Cdx1, Fgfr2, Gh1, Igfbp5, Il13, Il6, Mapk3, Sost, Znf148 [Wang]; Casp8 [Cui2007, Wang]
4. Signalling regulators without a cited paper, each inhibits [this gene product]: Diablo, Diablol1, Nfkb1 [Cui2007, Wang]; Ltk, Tgfb1, Tgfbi, Tnf [Wang]
5. Smad2 (SMAD family member 2) induces transcription of [this gene product] [GEREDB, TFactS; PMID 15707600, 17290010]
6. A0A8I5ZW83 induces transcription of [this gene product] [TRRUST, DoRothEA confidence D; PMID 12919939]
7. Cdx2 induces transcription of [this gene product] [ExTRI, NTNU.Curated; PMID 15774940]
8. Foxo1 (Forkhead box protein O1) induces transcription of [this gene product] [TFactS, TFe, DoRothEA confidence A; PMID 11786925]
9. Binding partners, no direction known: A0A8I5Y6Z7 [HINT, HPRD, SPIKE; PMID 11278620, 12616539, 16189514]; A6JWK6 [HINT, HPRD; PMID 12372831, 33961781]; Akp3 [HINT, HPRD; PMID 12372831, 33961781]; [this gene product] [HINT, HPRD; PMID 12372831, 33961781]; Alpp [HINT, HPRD; PMID 12372831, 33961781]

Target: Alpg
Identifier: F1M8U7